# Fatty acid degradation - Chlorobium limicola
KEGG pathway cli00071
Organism: Chlorobium limicola (Prokaryotes > Bacteria > Chlorobiota > Chlorobium)
Projected from a reference pathway through KEGG orthologs, so not all of it need apply to this organism.
Class: Metabolism > Lipid metabolism

Reactions
Hexadecanoic acid <=> Palmitoyl-CoA. ATP + Hexadecanoic acid + CoA <=> AMP + Palmitoyl-CoA + Diphosphate (R01280, EC 6.2.1.3). Catalysed by long-chain-fatty-acid---CoA ligase: Clim_1391, Clim_2424.
Aldehyde <=> Fatty acid. Aldehyde + NAD+ + H2O <=> Fatty acid + NADH + H+ (R00631, EC 1.2.1.3). Catalysed by aldehyde dehydrogenase (NAD+): Clim_2085.

Modules complete in this genome
beta-Oxidation, acyl-CoA synthesis (M00086)
